microRNA family: miR-873-5p/7179-3p (seed CAGGAAC)
Species: Macaca mulatta
Database: TargetScanHuman 8.0
Description: Members: mml-miR-7179-3p UCAGGAACUUUGUCACGUAUGA; mml-miR-873-5p GCAGGAACUUGUGAGUCUCC
Method: default predictions from seed matches in 3' UTRs; a lower score predicts stronger repression; sites lie in this species' sequence aligned to the human 3' UTR, and genes are matched by the human symbol

Cumulative weighted context++ score -0.4 or lower (16):
TUSC3 POLR2J2 RP1-170O19.20 CLK3 GCH1 CDKN1C EGLN3 E2F7 SH3BGRL3 ARGLU1 CPLX3 TMEM87A MRM3 INSIG1 FGF5 NPTN

Score from -0.4 to -0.2 (64):
- POU5F1B
- MAZ (MYC associated zinc finger protein)
- ATP2B1 (ATPase plasma membrane Ca2+ transporting 1)
- JKAMP (JNK1/MAPK8 associated membrane protein)
- ZNF710 (zinc finger protein 710)
- PLA2G15 (phospholipase A2 group XV)
- HMOX1 (heme oxygenase 1)
- GPX3 (glutathione peroxidase 3)
- TERF1 (telomeric repeat binding factor 1)
- RAPGEFL1 (Rap guanine nucleotide exchange factor like 1)
- ALAD (aminolevulinate dehydratase)
- FHDC1 (FH2 domain containing 1)
- C8H8orf82 (chromosome 8 C8orf82 homolog)
- HNRNPK (heterogeneous nuclear ribonucleoprotein K)
- BCL7A (BAF chromatin remodeling complex subunit BCL7A)
- CDC14A (cell division cycle 14A)
- CERS6 (ceramide synthase 6)
- CAMK2N1 (calcium/calmodulin dependent protein kinase II inhibitor 1)
- NUDT3 (nudix hydrolase 3)
- ABCC12 (ATP binding cassette subfamily C member 12)
- S1PR1 (sphingosine-1-phosphate receptor 1)
- MATR3 (matrin 3)
- PABIR1 (PP2A Aalpha (PPP2R1A) and B55A (PPP2R2A) interacting phosphatase regulator 1)
- FAXC (failed axon connections homolog, metaxin like GST domain containing)
- BHLHE41 (basic helix-loop-helix family member e41)
- CCBL2
- YWHAE (tyrosine 3-monooxygenase/tryptophan 5-monooxygenase activation protein epsilon)
- DPF2 (double PHD fingers 2)
- SLC22A9 (solute carrier family 22 member 9)
- BEAN1 (brain expressed associated with NEDD4 1)
- CDKAL1 (CDK5 regulatory subunit associated protein 1 like 1)
- MAX (MYC associated factor X)
- DNAJB5 (DnaJ heat shock protein family (Hsp40) member B5)
- XXbac-BPG32J3.20
- LSM5 (LSM5 homolog, U6 small nuclear RNA and mRNA degradation associated)
- HES7 (hes family bHLH transcription factor 7)
- PCSK5 (proprotein convertase subtilisin/kexin type 5)
- NRXN3 (neurexin 3)
- RNASEH2B (ribonuclease H2 subunit B)
- CDCA7L (cell division cycle associated 7 like)
- CMTM7 (CKLF like MARVEL transmembrane domain containing 7)
- GPRASP1 (G protein-coupled receptor associated sorting protein 1)
- SCN3B (sodium voltage-gated channel beta subunit 3)
- TNP2 (transition protein 2)
- NSUN7 (NOP2/Sun RNA methyltransferase family member 7)
- ST8SIA5 (ST8 alpha-N-acetyl-neuraminide alpha-2,8-sialyltransferase 5)
- GDPD1 (glycerophosphodiester phosphodiesterase domain containing 1)
- BMP7 (bone morphogenetic protein 7)
- AFAP1L2 (actin filament associated protein 1 like 2)
- ZEB1 (zinc finger E-box binding homeobox 1)
- NUP85 (nucleoporin 85)
- MAPK1 (mitogen-activated protein kinase 1)
- DAP3 (death associated protein 3)
- PGK1 (phosphoglycerate kinase 1)
- ZRANB1 (zinc finger RANBP2-type containing 1)
- CRIM1 (cysteine rich transmembrane BMP regulator 1)
- ANP32B (acidic nuclear phosphoprotein 32 family member B)
- NETO1 (neuropilin and tolloid like 1)
- PRKAA1 (protein kinase AMP-activated catalytic subunit alpha 1)
- POC1B-GALNT4
- PLPP4 (phospholipid phosphatase 4)
- KPNA1 (karyopherin subunit alpha 1)
- UPF3B (UPF3B regulator of nonsense mediated mRNA decay)
- MCM10 (minichromosome maintenance 10 replication initiation factor)

Score weaker than -0.2, or not scored (296):
A1CF, ABAT, ABI2, AC002472.13, AC079210.1, AC079354.1, AC104841.2, ADAMTS2, ADGRL1, ADK, AGPAT5, AHSA2, AL033381.1, ANGEL2, APC, APCDD1L, APP, APPBP2, ATP8B2, ATXN1L, BCKDK, BHLHA15, BMP10, BMPR1A, BMPR2,
BRD7, BTBD9, BTD, C10orf76, C1orf210, C20orf144, C2H3orf70, C4H6orf47, CACNA1I, CACUL1, CAD, CADM1, CAND1, CAPS, CBFA2T2, CC2D1B, CCDC9B, CCR7, CDK12, CDK16, CEBPG, CELF2, CEMIP2, CHD8, CIITA,
CKAP4, CLCF1, CLCN5, CLDN11, CMC1, CNNM4, CNOT7, COL9A2, COLQ, CPLX2, CSNK1G1, CTBP2, DCTN3, DCUN1D3, DDX5, DDX52, DENND1A, DGKH, DGKI, DHX36, DLGAP3, DNALI1, DSEL, EIF4E, EML6,
ENTPD5, EPC1, EPG5, ERAP1, ERI1, FAAP24, FBXO22, FBXO3, FHIP1A, FLJ27365, FLVCR1, FOSL2, FOXK2, FRMPD4, FXR1, FZD5, GABRB1, GCFC2, GDAP2, GDPD5, GID4, GINS2, GJC1, GLI1, GOLGB1,
GPBP1, GPX1, GPX5, GRAP2, GRSF1, HACD3, HARBI1, HDGF, HECW2, HIC2, HMGCR, HNRNPA3, HNRNPM, HPCAL4, HR, HSBP1, HSPA4L, HSPA9, HSPD1, HUNK, IDE, IKZF3, IL23R, IMP4, INHBE,
IRF2BP2, ISL2, JAKMIP2, JMJD8, JMY, KARS1, KIAA0947, KLHL11, KLHL28, KPNA3, KPNA6, LCMT2, LCOR, LHFPL2, LIN7C, LLPH, LONRF3, LRRC14, LRRC19, LRRC57, MAD2L1, MARK4, MCL1, MCMBP, MED1,
MELK, MIEF1, MINDY2, MN1, MPST, MRE11, MRPS23, MTHFD1L, MTMR11, MYEF2, NDST1, NECAP2, NEDD4L, NFIB, NFYB, NKRF, NPEPPS, NPFFR1, NPY4R, NUDT16L1, NUFIP2, NXF1, ORMDL3, PADI2, PAFAH1B2,
PAK4, PANK3, PDE4D, PDF, PDGFA, PDK3, PDPN, PDS5A, PHACTR4, PI4KB, PIANP, PIGG, PKIB, PLEKHM1, PLEKHO2, PPM1L, PRCD, PRKAR2A, PRMT7, PSD3, PSME3IP1, PTGR3, PXMP4, RAB22A, RAB30,
RAB3B, RASA1, RASAL2, RASGRF1, RBP4, REEP5, RELCH, RGP1, RGS17, RLIM, RP11-343C2.12, RSF1, RSPH9, RTN3, RTN4IP1, RUNX3, SAMD8, SEM1, SERP1, SERTAD2, SETD1A, SGIP1, SGMS2, SH2D4B, SHISA7,
SIGMAR1, SLA, SLC24A2, SLC30A7, SLC35B4, SLC35F6, SLC7A6OS, SLC8A1, SMG1, SMG6, SOCS4, SOX4, SP8, SPRED3, SPRY3, SPTBN2, SRCAP, SRRM2, STRBP, STRN4, STX3, STX4, SUFU, SUPT3H, SWAP70,
TACO1, TBC1D30, TEAD1, TEAD3, TENM4, TET3, TFIP11, TGFB1, TIMM22, TKT, TLE3, TLN2, TM9SF3, TM9SF4, TMEM120B, TMEM178B, TMEM218, TNPO3, TNRC6B, TOMM40, TPR, TRIM44, TRPA1, TRPM3, TSHZ1,
TTC5, UNK, URB1, UROS, USP15, VSIG1, VTI1B, XPO4, YIPF5, YPEL2, ZC3H14, ZFYVE27, ZMAT4, ZNF207, ZNF24, ZNF280B, ZNF532, ZNF609, ZNF703, ZNF783, ZSWIM5
